# Peptidoglycan biosynthesis - Polynucleobacter wuianus
KEGG pathway pwu00550
Organism: Polynucleobacter wuianus (Prokaryotes > Bacteria > Betaproteobacteria > Polynucleobacter)
The steps and any description are KEGG's general ones. This genome's genes are matched to them by orthology.
Class: Metabolism > Glycan biosynthesis and metabolism

Peptidoglycan is a macromolecule made of long aminosugar strands cross-linked by short peptides. It forms the cell wall in bacteria surrounding the cytoplasmic membrane. The glycan strands are typically comprised of repeating N-acetylglucosamine (GlcNAc) and N-acetylmuramic acid (MurNAc) disaccharides. Each MurNAc is linked to a peptide of three to five amino acid residues. Disaccharide subunits are first assembled on the cytoplasmic side of the bacterial membrane on a polyisoprenoid anchor (lipid I and II). Polymerization of disaccharide subunits by transglycosylases and cross-linking of glycan strands by transpeptidases occur on the other side of the membrane. Bacterial cell wall biosynthesis inhibitors form a major class of antibiotics.

Reactions:
  UDP-N-acetyl-alpha-D-glucosamine => UDP-N-acetyl-3-(1-carboxyvinyl)-D-glucosamine. Phosphoenolpyruvate + UDP-N-acetyl-alpha-D-glucosamine <=> UDP-N-acetyl-3-(1-carboxyvinyl)-D-glucosamine + Orthophosphate (R00660, EC 2.5.1.7). Catalysed by UDP-N-acetylglucosamine 1-carboxyvinyltransferase: A8O14_00565.
  UDP-N-acetyl-3-(1-carboxyvinyl)-D-glucosamine => UDP-N-acetylmuramate. UDP-N-acetylmuramate + NAD+ <=> UDP-N-acetyl-3-(1-carboxyvinyl)-D-glucosamine + NADH + H+ (R03191, EC 1.3.1.98). Catalysed by UDP-N-acetylmuramate dehydrogenase: A8O14_01560.
  UDP-N-acetylmuramate => UDP-N-acetylmuramoyl-L-alanine. ATP + UDP-N-acetylmuramate + L-Alanine <=> ADP + Orthophosphate + UDP-N-acetylmuramoyl-L-alanine (R03193, EC 6.3.2.8). Catalysed by UDP-N-acetylmuramate--alanine ligase: A8O14_00920.
  UDP-N-acetylmuramoyl-L-alanine => UDP-N-acetylmuramoyl-L-alanyl-D-glutamate. ATP + UDP-N-acetylmuramoyl-L-alanine + D-Glutamate <=> ADP + Orthophosphate + UDP-N-acetylmuramoyl-L-alanyl-D-glutamate (R02783, EC 6.3.2.9). Catalysed by UDP-N-acetylmuramoylalanine--D-glutamate ligase: A8O14_00905.
  UDP-N-acetylmuramoyl-L-alanyl-gamma-D-glutamyl-L-lysine + D-Alanyl-D-alanine => UDPMurNAc(oyl-L-Ala-D-gamma-Glu-L-Lys-D-Ala-D-Ala). ATP + UDP-N-acetylmuramoyl-L-alanyl-gamma-D-glutamyl-L-lysine + D-Alanyl-D-alanine <=> ADP + Orthophosphate + UDPMurNAc(oyl-L-Ala-D-gamma-Glu-L-Lys-D-Ala-D-Ala) (R04573, EC 6.3.2.10). Catalysed by UDP-N-acetylmuramoyl-tripeptide--D-alanyl-D-alanine ligase: A8O14_00895.
  UDPMurNAc(oyl-L-Ala-D-gamma-Glu-L-Lys-D-Ala-D-Ala) + di-trans,poly-cis-Undecaprenyl phosphate => MurAc(oyl-L-Ala-D-gamma-Glu-L-Lys-D-Ala-D-Ala)-diphospho-undecaprenol. UDPMurNAc(oyl-L-Ala-D-gamma-Glu-L-Lys-D-Ala-D-Ala) + di-trans,poly-cis-Undecaprenyl phosphate <=> UMP + MurAc(oyl-L-Ala-D-gamma-Glu-L-Lys-D-Ala-D-Ala)-diphospho-undecaprenol (R05629, EC 2.7.8.13). Catalysed by phospho-N-acetylmuramoyl-pentapeptide-transferase: A8O14_00900.
  MurAc(oyl-L-Ala-D-gamma-Glu-L-Lys-D-Ala-D-Ala)-diphospho-undecaprenol => Undecaprenyl-diphospho-N-acetylmuramoyl-(N-acetylglucosamine)-L-alanyl-gamma-D-glutamyl-L-lysyl-D-alanyl-D-alanine. MurAc(oyl-L-Ala-D-gamma-Glu-L-Lys-D-Ala-D-Ala)-diphospho-undecaprenol + UDP-N-acetyl-alpha-D-glucosamine <=> Undecaprenyl-diphospho-N-acetylmuramoyl-(N-acetylglucosamine)-L-alanyl-gamma-D-glutamyl-L-lysyl-D-alanyl-D-alanine + UDP (R05662, EC 2.4.1.227). Catalysed by UDP-N-acetylglucosamine--N-acetylmuramyl-(pentapeptide) pyrophosphoryl-undecaprenol N-acetylglucosamine transferase: A8O14_00915.
  UDP-N-acetylmuramoyl-L-alanyl-D-glutamate => UDP-N-acetylmuramoyl-L-alanyl-gamma-D-glutamyl-meso-2,6-diaminopimelate. ATP + UDP-N-acetylmuramoyl-L-alanyl-D-glutamate + meso-2,6-Diaminoheptanedioate <=> ADP + Orthophosphate + UDP-N-acetylmuramoyl-L-alanyl-gamma-D-glutamyl-meso-2,6-diaminopimelate (R02788, EC 6.3.2.13). Catalysed by UDP-N-acetylmuramoyl-L-alanyl-D-glutamate--2,6-diaminopimelate ligase: A8O14_00890.
  UDP-N-acetylmuramoyl-L-alanyl-gamma-D-glutamyl-meso-2,6-diaminopimelate + D-Alanyl-D-alanine => UDP-N-acetylmuramoyl-L-alanyl-D-glutamyl-6-carboxy-L-lysyl-D-alanyl-D-alanine. ATP + UDP-N-acetylmuramoyl-L-alanyl-gamma-D-glutamyl-meso-2,6-diaminopimelate + D-Alanyl-D-alanine <=> ADP + Orthophosphate + UDP-N-acetylmuramoyl-L-alanyl-D-glutamyl-6-carboxy-L-lysyl-D-alanyl-D-alanine (R04617, EC 6.3.2.10). Catalysed by UDP-N-acetylmuramoyl-tripeptide--D-alanyl-D-alanine ligase: A8O14_00895.
  UDP-N-acetylmuramoyl-L-alanyl-D-glutamyl-6-carboxy-L-lysyl-D-alanyl-D-alanine + di-trans,poly-cis-Undecaprenyl phosphate => Undecaprenyl-diphospho-N-acetylmuramoyl-L-alanyl-D-glutamyl-meso-2,6-diaminopimeloyl-D-alanyl-D-alanine. UDP-N-acetylmuramoyl-L-alanyl-D-glutamyl-6-carboxy-L-lysyl-D-alanyl-D-alanine + di-trans,poly-cis-Undecaprenyl phosphate <=> UMP + Undecaprenyl-diphospho-N-acetylmuramoyl-L-alanyl-D-glutamyl-meso-2,6-diaminopimeloyl-D-alanyl-D-alanine (R05630, EC 2.7.8.13). Catalysed by phospho-N-acetylmuramoyl-pentapeptide-transferase: A8O14_00900.
  Undecaprenyl-diphospho-N-acetylmuramoyl-L-alanyl-D-glutamyl-meso-2,6-diaminopimeloyl-D-alanyl-D-alanine => Undecaprenyl-diphospho-N-acetylmuramoyl-(N-acetylglucosamine)-L-alanyl-D-glutamyl-meso-2,6-diaminopimeloyl-D-alanyl-D-alanine. Undecaprenyl-diphospho-N-acetylmuramoyl-L-alanyl-D-glutamyl-meso-2,6-diaminopimeloyl-D-alanyl-D-alanine + UDP-N-acetyl-alpha-D-glucosamine <=> Undecaprenyl-diphospho-N-acetylmuramoyl-(N-acetylglucosamine)-L-alanyl-D-glutamyl-meso-2,6-diaminopimeloyl-D-alanyl-D-alanine + UDP (R05032, EC 2.4.1.227). Catalysed by UDP-N-acetylglucosamine--N-acetylmuramyl-(pentapeptide) pyrophosphoryl-undecaprenol N-acetylglucosamine transferase: A8O14_00915.
  UDP-N-acetyl-3-(1-carboxyvinyl)-D-glucosamine => UDP-N-acetylmuramate. UDP-N-acetylmuramate + NADP+ <=> UDP-N-acetyl-3-(1-carboxyvinyl)-D-glucosamine + NADPH + H+ (R03192, EC 1.3.1.98). Catalysed by UDP-N-acetylmuramate dehydrogenase: A8O14_01560.
  D-Alanine <=> D-Alanyl-D-alanine. ATP + 2 D-Alanine <=> ADP + Orthophosphate + D-Alanyl-D-alanine (R01150, EC 6.3.2.4). Catalysed by D-alanine-D-alanine ligase: A8O14_00925.
  trans,trans-Farnesyl diphosphate => di-trans,poly-cis-Undecaprenyl diphosphate. trans,trans-Farnesyl diphosphate + 8 Isopentenyl diphosphate <=> di-trans,poly-cis-Undecaprenyl diphosphate + 8 Diphosphate (R06447, EC 2.5.1.31). Catalysed by undecaprenyl diphosphate synthase: A8O14_02825.
  di-trans,poly-cis-Undecaprenyl diphosphate => di-trans,poly-cis-Undecaprenyl phosphate. di-trans,poly-cis-Undecaprenyl diphosphate + H2O <=> di-trans,poly-cis-Undecaprenyl phosphate + Orthophosphate (R05627, EC 3.6.1.27). Catalysed by undecaprenyl-diphosphatase: A8O14_01385.

Other genes on the map:
  A8O14_01180: monofunctional biosynthetic peptidoglycan transglycosylase [K03814; EC 2.4.99.28]
  A8O14_00500: penicillin-binding protein [K05366; EC 2.4.99.28, 3.4.16.4]
  A8O14_00910: cell division protein FtsW [K03588; EC 2.4.99.28]
  A8O14_11235: rod shape-determining protein RodA [K05837; EC 2.4.99.28]
  A8O14_11230: penicillin-binding protein 2 [K05515; EC 3.4.16.4]
  A8O14_00885: cell division protein [K03587; EC 3.4.16.4]
  A8O14_10010: D-alanyl-D-alanine carboxypeptidase/D-alanyl-D-alanine-endopeptidase [K07259; EC 3.4.16.4, 3.4.21.-]

Compounds on the reference map, across all species:
UDP-N-acetyl-alpha-D-glucosamine; D-Alanine; trans,trans-Farnesyl diphosphate; UDP-N-acetylmuramoyl-L-alanyl-D-glutamate; D-Alanyl-D-alanine; UDP-N-acetylmuramate; UDP-N-acetylmuramoyl-L-alanine; di-trans,poly-cis-Undecaprenyl diphosphate; UDP-N-acetyl-3-(1-carboxyvinyl)-D-glucosamine; UDPMurNAc(oyl-L-Ala-D-gamma-Glu-L-Lys-D-Ala-D-Ala); MurAc(oyl-L-Ala-D-gamma-Glu-L-Lys-D-Ala-D-Ala)-diphospho-undecaprenol; UDP-N-acetylmuramoyl-L-alanyl-gamma-D-glutamyl-meso-2,6-diaminopimelate; UDP-N-acetylmuramoyl-L-alanyl-D-glutamyl-6-carboxy-L-lysyl-D-alanyl-D-alanine; UDP-N-acetylmuramoyl-L-alanyl-gamma-D-glutamyl-L-lysine; Undecaprenyl-diphospho-N-acetylmuramoyl-(N-acetylglucosamine)-L-alanyl-gamma-D-glutamyl-L-lysyl-D-alanyl-D-alanine; Undecaprenyl-diphospho-N-acetylmuramoyl-(N-acetylglucosamine)-L-alanyl-D-isoglutaminyl-L-lysyl-D-alanyl-D-alanine; Undecaprenyl-diphospho-N-acetylmuramoyl-(N-acetylglucosamine)-L-alanyl-D-isoglutaminyl-L-lysyl-(glycyl)5-D-alanyl-D-alanine; Crosslinked peptidoglycan; Undecaprenyl-diphospho-N-acetylmuramoyl-L-alanyl-D-glutamyl-meso-2,6-diaminopimeloyl-D-alanyl-D-alanine; Undecaprenyl-diphospho-N-acetylmuramoyl-(N-acetylglucosamine)-L-alanyl-D-glutamyl-meso-2,6-diaminopimeloyl-D-alanyl-D-alanine; Undecaprenyl-diphospho-N-acetylmuramoyl-(N-acetylglucosamine)-L-alanyl-D-isoglutaminyl-L-lysyl-(glycyl)-D-alanyl-D-alanine; Undecaprenyl-diphospho-N-acetylmuramoyl-(N-acetylglucosamine)-L-alanyl-D-isoglutaminyl-L-lysyl-(glycyl)3-D-alanyl-D-alanine; Undecaprenyl-diphospho-N-acetylmuramoyl-(N-acetylglucosamine)-L-alanyl-gamma-D-glutamyl-L-lysyl-(L-alanyl-L-alanyl)-D-alanyl-D-alanine; Undecaprenyl-diphospho-N-acetylmuramoyl-(N-acetylglucosamine)-L-alanyl-gamma-D-glutamyl-L-lysyl-(L-alanyl)-D-alanyl-D-alanine; di-trans,poly-cis-Undecaprenyl phosphate; di-trans,poly-cis-Undecaprenol; UDP-N-acetyl-alpha-D-muramoyl-L-alanyl-L-glutamate

Related pathways:
  D-Amino acid metabolism; Amino sugar and nucleotide sugar metabolism; Terpenoid backbone biosynthesis
